Riboflavin biosynthesis in Thermus thermophilus HB8

Class: Cofactor biosynthesis. Proteins placed by automatic annotation (unreviewed entries).

Sub-pathway: 2-hydroxy-3-oxobutyl phosphate from D-ribulose 5-phosphate
Step 1 of 1: 3,4-dihydroxy-2-butanone-4-phosphate synthase (EC 4.1.99.12); GTP cyclohydrolase II (EC 3.5.4.25). Genes: ribBA (TTHA1062, Q5SJF2)
  D-ribulose 5-phosphate = (2S)-2-hydroxy-3-oxobutyl phosphate + formate + H(+) [RHEA:18457]
  GTP + 4 H2O = 2,5-diamino-6-hydroxy-4-(5-phosphoribosylamino)-pyrimidine + formate + 2 phosphate + 3 H(+) [RHEA:23704]

Sub-pathway: 5-amino-6-(D-ribitylamino)uracil from GTP
Step 2 of 4: diaminohydroxyphosphoribosylaminopyrimidine deaminase (EC 3.5.4.26); 5-amino-6-(5-phosphoribosylamino)uracil reductase (EC 1.1.1.193). Genes: TTHA1064 (Q5SJF0)
  2,5-diamino-6-hydroxy-4-(5-phosphoribosylamino)-pyrimidine + H2O + H(+) = 5-amino-6-(5-phospho-D-ribosylamino)uracil + NH4(+) [RHEA:21868]
  5-amino-6-(5-phospho-D-ribitylamino)uracil + NADP(+) = 5-amino-6-(5-phospho-D-ribosylamino)uracil + NADPH + H(+) [RHEA:17845]
